Valine, leucine and isoleucine degradation - Metabacillus litoralis
KEGG pathway mlit00280
Organism: Metabacillus litoralis (Prokaryotes > Bacteria > Bacilli > Metabacillus)
Derived from the reference map by orthology, which does not show that the pathway is active here.
Class: Metabolism > Amino acid metabolism

Leucine degradation, leucine => acetoacetate + acetyl-CoA (module M00036, partly present):
1. L-Leucine <=> 4-Methyl-2-oxopentanoate. L-Leucine + 2-Oxoglutarate <=> 4-Methyl-2-oxopentanoate + L-Glutamate (R01090, EC 2.6.1.42). Catalysed by branched-chain amino acid aminotransferase: ilvE (KDJ21_012140), KDJ21_015865.
2. 4-Methyl-2-oxopentanoate + Enzyme N6-(lipoyl)lysine => [Dihydrolipoyllysine-residue (2-methylpropanoyl)transferase] S-(3-methylbutanoyl)dihydrolipoyllysine. 4-Methyl-2-oxopentanoate + Thiamin diphosphate <=> 3-Methyl-1-hydroxybutyl-ThPP + CO2 (R07601, EC 1.2.4.4). Catalysed by 2-oxoisovalerate dehydrogenase E1 component subunit alpha: KDJ21_013905; 2-oxoisovalerate dehydrogenase E1 component subunit beta: KDJ21_013910. Then: 3-Methyl-1-hydroxybutyl-ThPP + Enzyme N6-(lipoyl)lysine <=> [Dihydrolipoyllysine-residue (2-methylpropanoyl)transferase] S-(3-methylbutanoyl)dihydrolipoyllysine + Thiamin diphosphate (R07602, EC 1.2.4.4). Catalysed by 2-oxoisovalerate dehydrogenase E1 component subunit alpha: KDJ21_013905; 2-oxoisovalerate dehydrogenase E1 component subunit beta: KDJ21_013910.
3. [Dihydrolipoyllysine-residue (2-methylpropanoyl)transferase] S-(3-methylbutanoyl)dihydrolipoyllysine => 3-Methylbutanoyl-CoA + Enzyme N6-(dihydrolipoyl)lysine. 3-Methylbutanoyl-CoA + Enzyme N6-(dihydrolipoyl)lysine <=> CoA + [Dihydrolipoyllysine-residue (2-methylpropanoyl)transferase] S-(3-methylbutanoyl)dihydrolipoyllysine (R04097, EC 2.3.1.168). Catalysed by 2-oxoisovalerate dehydrogenase E2 component (dihydrolipoyl transacylase): KDJ21_013915.
4. Enzyme N6-(dihydrolipoyl)lysine => Enzyme N6-(lipoyl)lysine. Enzyme N6-(dihydrolipoyl)lysine + NAD+ <=> Enzyme N6-(lipoyl)lysine + NADH + H+ (R07618, EC 1.8.1.4). Catalysed by dihydrolipoyl dehydrogenase: lpdA (KDJ21_013900), lpdA (KDJ21_019010), lpdA (KDJ21_022055).
5. From the product of step 3: 3-Methylbutanoyl-CoA => 3-Methylcrotonyl-CoA. 3-Methylbutanoyl-CoA + FAD <=> 3-Methylcrotonyl-CoA + FADH2 (R04095, EC 1.3.8.7). Catalysed by acyl-CoA dehydrogenase: KDJ21_016160, KDJ21_022685.
6. 3-Methylcrotonyl-CoA => 3-Methylglutaconyl-CoA. Reaction R04138. No gene is listed for this step.
7. 3-Methylglutaconyl-CoA <=> (S)-3-Hydroxy-3-methylglutaryl-CoA. Reaction R02085. No gene is listed for this step.
8. (S)-3-Hydroxy-3-methylglutaryl-CoA => Acetoacetate. (S)-3-Hydroxy-3-methylglutaryl-CoA <=> Acetyl-CoA + Acetoacetate (R01360, EC 4.1.3.4). Catalysed by hydroxymethylglutaryl-CoA lyase: KDJ21_016375.

Propanoyl-CoA metabolism, propanoyl-CoA => succinyl-CoA (module M00741, partly present):
1. Propanoyl-CoA => (S)-Methylmalonyl-CoA. ATP + Propanoyl-CoA + HCO3- <=> ADP + Orthophosphate + (S)-Methylmalonyl-CoA (R01859, EC 6.4.1.3). Catalysed by propionyl-CoA carboxylase beta subunit: KDJ21_013975.
2. (S)-Methylmalonyl-CoA <=> (R)-Methylmalonyl-CoA. (R)-Methylmalonyl-CoA <=> (S)-Methylmalonyl-CoA (R02765, EC 5.1.99.1). Catalysed by methylmalonyl-CoA/ethylmalonyl-CoA epimerase: mce (KDJ21_013970).
3. (R)-Methylmalonyl-CoA <=> Succinyl-CoA (R00833, EC 5.4.99.2). Catalysed by methylmalonyl-CoA mutase: scpA (KDJ21_013925).

Further reactions:
* L-Leucine <=> 4-Methyl-2-oxopentanoate. L-Leucine + H2O + NAD+ <=> 4-Methyl-2-oxopentanoate + Ammonia + NADH + H+ (R01088, EC 1.4.1.9). Catalysed by leucine dehydrogenase: bcd (KDJ21_013890).
* 3-Methyl-2-oxobutanoic acid + Thiamin diphosphate => 2-Methyl-1-hydroxypropyl-ThPP. 3-Methyl-2-oxobutanoic acid + Thiamin diphosphate <=> 2-Methyl-1-hydroxypropyl-ThPP + CO2 (R07599, EC 1.2.4.4). Catalysed by 2-oxoisovalerate dehydrogenase E1 component subunit alpha: KDJ21_013905; 2-oxoisovalerate dehydrogenase E1 component subunit beta: KDJ21_013910.
* 2-Methyl-1-hydroxypropyl-ThPP + Enzyme N6-(lipoyl)lysine <=> [Dihydrolipoyllysine-residue (2-methylpropanoyl)transferase] S-(2-methylpropanoyl)dihydrolipoyllysine + Thiamin diphosphate (R07600, EC 1.2.4.4). Catalysed by 2-oxoisovalerate dehydrogenase E1 component subunit alpha: KDJ21_013905; 2-oxoisovalerate dehydrogenase E1 component subunit beta: KDJ21_013910.
* (S)-3-Methyl-2-oxopentanoic acid + Thiamin diphosphate => 2-Methyl-1-hydroxybutyl-ThPP. (S)-3-Methyl-2-oxopentanoic acid + Thiamin diphosphate <=> 2-Methyl-1-hydroxybutyl-ThPP + CO2 (R07603, EC 1.2.4.4). Catalysed by 2-oxoisovalerate dehydrogenase E1 component subunit alpha: KDJ21_013905; 2-oxoisovalerate dehydrogenase E1 component subunit beta: KDJ21_013910.
* Enzyme N6-(lipoyl)lysine + 2-Methyl-1-hydroxybutyl-ThPP => [Dihydrolipoyllysine-residue (2-methylpropanoyl)transferase] S-(2-methylbutanoyl)dihydrolipoyllysine + Thiamin diphosphate. 2-Methyl-1-hydroxybutyl-ThPP + Enzyme N6-(lipoyl)lysine <=> [Dihydrolipoyllysine-residue (2-methylpropanoyl)transferase] S-(2-methylbutanoyl)dihydrolipoyllysine + Thiamin diphosphate (R07604, EC 1.2.4.4). Catalysed by 2-oxoisovalerate dehydrogenase E1 component subunit alpha: KDJ21_013905; 2-oxoisovalerate dehydrogenase E1 component subunit beta: KDJ21_013910.
* [Dihydrolipoyllysine-residue (2-methylpropanoyl)transferase] S-(2-methylbutanoyl)dihydrolipoyllysine => (S)-2-Methylbutanoyl-CoA + Enzyme N6-(dihydrolipoyl)lysine. (S)-2-Methylbutanoyl-CoA + Enzyme N6-(dihydrolipoyl)lysine <=> CoA + [Dihydrolipoyllysine-residue (2-methylpropanoyl)transferase] S-(2-methylbutanoyl)dihydrolipoyllysine (R03174, EC 2.3.1.168). Catalysed by 2-oxoisovalerate dehydrogenase E2 component (dihydrolipoyl transacylase): KDJ21_013915.
* (S)-2-Methylbutanoyl-CoA => 2-Methylbut-2-enoyl-CoA. (S)-2-Methylbutanoyl-CoA + Acceptor <=> 2-Methylbut-2-enoyl-CoA + Reduced acceptor (R03172, EC 1.3.8.1, 1.3.8.7). Catalysed by butyryl-CoA dehydrogenase: KDJ21_006340; acyl-CoA dehydrogenase: KDJ21_016160, KDJ21_022685.
* 2-Methylacetoacetyl-CoA => Propanoyl-CoA + Acetyl-CoA. Propanoyl-CoA + Acetyl-CoA <=> CoA + 2-Methylacetoacetyl-CoA (R00927, EC 2.3.1.16). Catalysed by acetyl-CoA acyltransferase: KDJ21_009805.
* Acetyl-CoA <=> Acetoacetyl-CoA. 2 Acetyl-CoA <=> CoA + Acetoacetyl-CoA (R00238, EC 2.3.1.16, 2.3.1.9). Catalysed by acetyl-CoA C-acetyltransferase: KDJ21_000610, KDJ21_006325, KDJ21_016145, KDJ21_016155, KDJ21_025255; acetyl-CoA acyltransferase: KDJ21_009805.
* [Dihydrolipoyllysine-residue (2-methylpropanoyl)transferase] S-(2-methylpropanoyl)dihydrolipoyllysine => 2-Methylpropanoyl-CoA + Enzyme N6-(dihydrolipoyl)lysine. 2-Methylpropanoyl-CoA + Enzyme N6-(dihydrolipoyl)lysine <=> CoA + [Dihydrolipoyllysine-residue (2-methylpropanoyl)transferase] S-(2-methylpropanoyl)dihydrolipoyllysine (R02662, EC 2.3.1.168). Catalysed by 2-oxoisovalerate dehydrogenase E2 component (dihydrolipoyl transacylase): KDJ21_013915.
* 2-Methylpropanoyl-CoA => 2-Methylprop-2-enoyl-CoA. 2-Methylpropanoyl-CoA + Acceptor <=> 2-Methylprop-2-enoyl-CoA + Reduced acceptor (R02661, EC 1.3.8.1, 1.3.8.7). Catalysed by butyryl-CoA dehydrogenase: KDJ21_006340; acyl-CoA dehydrogenase: KDJ21_016160, KDJ21_022685.
* (S)-Methylmalonate semialdehyde => Methylmalonate. (S)-Methylmalonate semialdehyde + NAD+ + H2O <=> Methylmalonate + NADH + H+ (R03869, EC 1.2.1.3). Catalysed by aldehyde dehydrogenase (NAD+): KDJ21_009360, KDJ21_019820, KDJ21_025220.
* Acetoacetate <=> Acetoacetyl-CoA. Succinyl-CoA + Acetoacetate <=> Succinate + Acetoacetyl-CoA (R00410, EC 2.8.3.5). Catalysed by 3-oxoacid CoA-transferase subunit A: KDJ21_025250; 3-oxoacid CoA-transferase subunit B: KDJ21_025245.
* L-Valine <=> 3-Methyl-2-oxobutanoic acid. L-Valine + 2-Oxoglutarate <=> 3-Methyl-2-oxobutanoic acid + L-Glutamate (R01214, EC 2.6.1.42). Catalysed by branched-chain amino acid aminotransferase: ilvE, KDJ21_015865.
* L-Valine <=> 3-Methyl-2-oxobutanoic acid. L-Valine + H2O + NAD+ <=> 3-Methyl-2-oxobutanoic acid + Ammonia + NADH + H+ (R01434, EC 1.4.1.9). Catalysed by leucine dehydrogenase: bcd.
* 2-Methyl-3-oxopropanoate => Propanoyl-CoA. 2-Methyl-3-oxopropanoate + CoA + NAD+ <=> Propanoyl-CoA + CO2 + NADH + H+ (R00922, EC 1.2.1.27). Catalysed by malonate-semialdehyde dehydrogenase (acetylating) / methylmalonate-semialdehyde dehydrogenase: KDJ21_024160, KDJ21_025720.
* L-Isoleucine <=> (S)-3-Methyl-2-oxopentanoic acid. L-Isoleucine + 2-Oxoglutarate <=> (S)-3-Methyl-2-oxopentanoic acid + L-Glutamate (R02199, EC 2.6.1.42). Catalysed by branched-chain amino acid aminotransferase: ilvE, KDJ21_015865.
